flavonoid di-C-glucosylation

Organism: Zea mays CML103
Source: MaizeGDB_E2P2_CML103 E2P2 pathway table (computationally predicted pathway/genome database)

Identifier: PWY-7897
Pathway class: Flavonoid Biosynthesis
Expected taxonomic range: Magnoliopsida
Expected taxonomic range: Magnoliopsida
References: PMID 28370711, 26462718

Summary (from the reference record of this pathway):
General Background Most flavonoid glycosides are O-glycosides, in which the sugar is linked to the flavonoid skeleton by an oxygen atom. In C-glycossylated flavonoids the anomeric carbon of the sugar is directly bound to an aromatic ring carbon through a C-C bond [PMID 17404902, 16305533]. Unlike the O-glycosidic bonds, C-glycosidic bonds are resistant to acid hydrolysis and glycosidase cleavage, and thus exhibit different properties from other glycosides [PMID 26462718]. C-glycosylated compounds occur in many plants, including species of bryophytes, pteridophytes, gymnosperms, and angiosperms. In addition, C-glycosides of flavonoids have been found in many plants. For example, citrus plants contain a large amount of C-glycosylflavonoids in their fruits and leaves, including both mono- and di-C-glucosides [PMID 11397442, 17960080]. C-glycosylated flavonoids are known to have medicinal properties, including antioxidant, antitumor, hepatoprotective, antidiabetic, and anti-inflammatory activities, indicating the potential health benefits of these compounds [PMID 26462718]. About This Pathway The enzymes that form the C-C bond of C-glycosylated compounds are known as C-glycosyltransferases (CGTs). Several CGT genes were identified from citrus trees, including Citrus clementina (clementine), Citrus hanaju, Citrus japonica (Kumquat), Citrus sinensis (navel orange), Citrus trifoliata (trifoliate orange), and Citrus unshiu (satsuma mandarin). The enzymes were more than 95% identical to each other, and 48% and 44% identical to the enzymes from rice and buckwheat, respectively [PMID 28370711]. The genes from Citrus japonica and Citrus unshiu were recombinantly expressed and purified and their activity was studied in detail. Both enzymes could act on the open-circular form of the flavanone 2-hydroxynaringenin. While the product of this glycosylation can undergo dehydration to form vitexin and isovitexin (probably due to the activity of an uncharacterized enzyme), it could also be C-glucosylated again. The second glycosylation also requires the open circular form of the substrate, as the enzyme does not act on vitexin and isovitexin. The product of this second glucosylation can also undergo dehydration, forming vicenin-2. The results indicate that the citrus CGT is able to catalyze both the first C-glucosylation and the successive second C-glucosylation of flavonoids [PMID 28370711]. In addition to its activity against the open circular forms of 2-hydroxyflavanones such as 2-hydroxynaringenin and 2,5,7-trihydroxyflavanone, the enzyme was also active against flavonoids having 2',4',6'-trihydroxyacetophenone-like structures such as phloretin, 2,4,6-trihydroxybenzophenone, 2',4',6'-trihydroxyacetophenone, 2,4,6-trihydroxybenzaldehyde, and maclurin, although with 2',4',6'-trihydroxyacetophenone, 2,4,6-trihydroxybenzaldehyde, and maclurin the enzyme formed only mono-C-glucosides. UDP-xylose could be used as an alternative sugar donor [PMID 28370711]. The enzyme did not act on compounds without the 2',4',6'-trihydroxyacetophenone structure, such as (2S)-naringenin, apigenin, quercetin, isoliquiritigenin, n-propyl gallate, and 2,4'-dihydroxyacetophenone [PMID 28370711].

Reactions in order:
1. 4-coumarate + coenzyme A + ATP => (E)-4-coumaroyl-CoA + AMP + diphosphate (EC 6.2.1.12; 4-COUMARATE--COA-LIGASE-RXN)
   enzyme: 4-coumarate--CoA ligase, encoded by Zm00021ab002370, Zm00021ab004560, Zm00021ab040760, Zm00021ab083910, Zm00021ab111130, Zm00021ab180450, Zm00021ab190520, Zm00021ab236580, Zm00021ab303290, Zm00021ab395530, Zm00021ab410440
2. 3 H+ + (E)-4-coumaroyl-CoA + 3 malonyl-CoA => naringenin chalcone + 3 CO2 + 4 coenzyme A (EC 2.3.1.74; NARINGENIN-CHALCONE-SYNTHASE-RXN)
   enzyme: chalcone synthase, encoded by Zm00021ab045860, Zm00021ab113760, Zm00021ab200690, Zm00021ab224320
3. naringenin chalcone => (2S)-naringenin (EC 5.5.1.6; APIGNAR-RXN)
   enzyme: chalcone isomerase, encoded by Zm00021ab062880, Zm00021ab107860, Zm00021ab165820, Zm00021ab214730, Zm00021ab241700, Zm00021ab254130, Zm00021ab260770, Zm00021ab379800
4. (2S)-naringenin + a reduced [NADPH-hemoprotein reductase] + dioxygen => 2-hydroxynaringenin + an oxidized [NADPH-hemoprotein reductase] + H2O + H+ (EC 1.14.14.162; RXN-14069)
   no enzyme is linked to this step in the database
5. 2-hydroxynaringenin <=> dibenzoylmethane (RXN-11684; spontaneous)
6. UDP-α-D-glucose + dibenzoylmethane => 3-C-glucosyl-2,4,4',6-tetrahydroxydibenzoylmethane + UDP + H+ (EC 2.4.1.360; RXN-11685)
   no enzyme is linked to this step in the database
7. UDP-α-D-glucose + 3-C-glucosyl-2,4,4',6-tetrahydroxydibenzoylmethane => 3,5-di-C-glucosyl-2,4,4',6-tetrahydroxydibenzoylmethane + UDP + H+ (EC 2.4.1.-; RXN-18727)
   no enzyme is linked to this step in the database
8. 3,5-di-C-glucosyl-2,4,4',6-tetrahydroxydibenzoylmethane => vicenin-2 + H2O (EC 4.2.1.M14; RXN-18730)
   no enzyme is linked to this step in the database
9. 3-C-glucosyl-2,4,4',6-tetrahydroxydibenzoylmethane => vitexin + H2O (EC 4.2.1.M14; RXN-11686)
   no enzyme is linked to this step in the database
   follows step 6
10. 3-C-glucosyl-2,4,4',6-tetrahydroxydibenzoylmethane => isovitexin + H2O (EC 4.2.1.M14; RXN-14076)
   no enzyme is linked to this step in the database
   follows step 6
11. 3-C-glucosyl-2,4,4',6-tetrahydroxydibenzoylmethane <=> 6-C-glucosyl-2-hydroxynaringenin (RXN-18753; spontaneous)
   follows step 6
12. (E)-4-coumaroyl-CoA + NADPH + H+ => dihydro-4-coumaroyl-CoA + NADP+ (EC 1.3.1.117; RXN-11467)
   no enzyme is linked to this step in the database
   follows step 1
13. dihydro-4-coumaroyl-CoA + 3 malonyl-CoA + 3 H+ => phloretin + 4 coenzyme A + 3 CO2 (EC 2.3.1.74; RXN-11468)
   enzyme: chalcone synthase, encoded by Zm00021ab045860, Zm00021ab113760, Zm00021ab200690, Zm00021ab224320
14. UDP-α-D-glucose + phloretin => nothofagin + UDP + H+ (EC 2.4.1.360; RXN-18724)
   no enzyme is linked to this step in the database
15. UDP-α-D-glucose + nothofagin => 3',5'-di-C-glucosylphloretin + UDP + H+ (EC 2.4.1.-; RXN-18725)
   no enzyme is linked to this step in the database

Genes (23): Zm00021ab002370, Zm00021ab004560, Zm00021ab040760, Zm00021ab083910, Zm00021ab111130, Zm00021ab180450, Zm00021ab190520, Zm00021ab236580, Zm00021ab303290, Zm00021ab395530, Zm00021ab410440, Zm00021ab045860, Zm00021ab113760, Zm00021ab200690, Zm00021ab224320, Zm00021ab062880, Zm00021ab107860, Zm00021ab165820, Zm00021ab214730, Zm00021ab241700, Zm00021ab254130, Zm00021ab260770, Zm00021ab379800
